L-histidine degradation into L-glutamate in Pseudoduganella violacea

Class: Amino-acid degradation. Proteins placed by automatic annotation (unreviewed entries).

Sub-pathway: N-formimidoyl-L-glutamate from L-histidine
Step 1 of 3: histidine ammonia-lyase (EC 4.3.1.3). Genes: hutH (FHS03_003726, A0A7W5BCH5)
  L-histidine = trans-urocanate + NH4(+) [RHEA:21232]
Step 2 of 3: urocanate hydratase (EC 4.2.1.49). Genes: hutU (FHS03_003727, A0A7W5BED0)
  4-imidazolone-5-propanoate = trans-urocanate + H2O [RHEA:13101]
Step 3 of 3: imidazolonepropionase (EC 3.5.2.7). Genes: hutI (FHS03_003722, A0A7W5BD59)
  4-imidazolone-5-propanoate + H2O = N-formimidoyl-L-glutamate [RHEA:23660]
